Pathway: Pentose and glucuronate interconversions - Streptococcus dentalis
KEGG pathway sden00040
Organism: Streptococcus dentalis (Prokaryotes > Bacteria > Bacilli > Streptococcus)
The steps and any description are KEGG's general ones. This genome's genes are matched to them by orthology.
Class: Metabolism > Carbohydrate metabolism

Reactions:
- D-Glucose 1-phosphate => UDP-glucose. UTP + D-Glucose 1-phosphate <=> Diphosphate + UDP-glucose (R00289, EC 2.7.7.9). Catalysed by UTP--glucose-1-phosphate uridylyltransferase: galU (SM121_02950).
- D-Ribulose 5-phosphate <=> D-Xylulose 5-phosphate (R01529, EC 5.1.3.1). Catalysed by ribulose-phosphate 3-epimerase: rpe (SM121_03180).
- D-Ribitol 5-phosphate <=> D-Ribulose 5-phosphate. D-Ribitol 5-phosphate + NADP+ <=> D-Ribulose 5-phosphate + NADPH + H+ (R01525, EC 1.1.1.405). Catalysed by ribitol-5-phosphate 2-dehydrogenase (NADP+): SM121_02710.
- D-Ribitol 5-phosphate <=> CDP-ribitol. CTP + D-Ribitol 5-phosphate <=> Diphosphate + CDP-ribitol (R02921, EC 2.7.7.40). Catalysed by D-ribitol-5-phosphate cytidylyltransferase: SM121_02705.
